# Fructose and mannose metabolism - Candidatus Enterococcus mangumiae DIV1094
KEGG pathway emd00051
Organism: Candidatus Enterococcus mangumiae DIV1094 (Prokaryotes > Bacteria > Bacilli > Lactobacillales)
The steps and any description are KEGG's general ones. This genome's genes are matched to them by orthology.
Only part of this genome's gene assignments is listed here.
Class: Metabolism > Carbohydrate metabolism

Reactions:
  D-Mannose => D-Mannose 6-phosphate. Protein N(pi)-phospho-L-histidine + D-Mannose <=> Protein histidine + D-Mannose 6-phosphate (R02630, EC 2.7.1.191). Catalysed by mannose PTS system EIIC component: DOK79_000670.
  alpha-D-Glucose <=> D-Fructose (R00878, EC 5.3.1.5). Catalysed by xylose isomerase: DOK79_001029.
